7,8-dihydroneopterin triphosphate biosynthesis in Flavobacterium cheongpyeongense

Class: Cofactor biosynthesis. Proteins placed by automatic annotation (unreviewed entries).

Sub-pathway: 7,8-dihydroneopterin triphosphate from GTP
Step 1 of 1: GTP cyclohydrolase I (EC 3.5.4.16). Genes: folE (DMB65_02455, A0A2V4BTY7), folE (DMB65_19700, A0A2V4BYP6)
  GTP + H2O = 7,8-dihydroneopterin 3'-triphosphate + formate + H(+) [RHEA:17473]
